# Vitamin B6 metabolism - Candidatus Walczuchella monophlebidarum
KEGG pathway elv00750
Organism: Candidatus Walczuchella monophlebidarum (Prokaryotes > Bacteria > Bacteroidota > Walczuchella)
Projected from a reference pathway through KEGG orthologs, so not all of it need apply to this organism.
Only part of this genome's gene assignments is listed here.
Class: Metabolism > Metabolism of cofactors and vitamins

Reactions:
  O-Phospho-4-hydroxy-L-threonine => 4-Hydroxy-L-threonine. O-Phospho-4-hydroxy-L-threonine + H2O <=> 4-Hydroxy-L-threonine + Orthophosphate (R05086, EC 4.2.3.1). Catalysed by threonine synthase: thrC (FNIIJ_120).
